KDO(2)-lipid A biosynthesis in Desulfobaculum xiamenense

Class: Glycolipid biosynthesis. Proteins placed by automatic annotation (unreviewed entries).

Other members. Genes: acpP (GGQ74_002682, A0A846QLE1)
